Protein homeostasis > ubiquitin-proteasome system > ubiquitin-fold protein conjugation > SUMO conjugation (sumoylation) > SUMO activating E1 heterodimer > large component SAE2
Dioscorea dumetorum, MapMan bin assignment (PLAZA 5.0)

Identifier: 19.2.2.2.2.2
Parent bin: Protein homeostasis > ubiquitin-proteasome system > ubiquitin-fold protein conjugation > SUMO conjugation (sumoylation) > SUMO activating E1 heterodimer

Genes assigned to this bin (2):
- DDU009G0025
- DDU256G0665
